Organism: Eucalyptus grandis
Source: PlantRegMap
Method: promoter scan with the factor's binding motif, no further support

Genes with the motif in their promoter (982):
Eucgr.E01662 Eucgr.D02334 Eucgr.G00214 Eucgr.J00051 Eucgr.A00969 Eucgr.F03072 Eucgr.G00684 Eucgr.H00537 Eucgr.E01765 Eucgr.E03242 Eucgr.D01717 Eucgr.L03392 Eucgr.F04126 Eucgr.K03580 Eucgr.B00358 Eucgr.F00639 Eucgr.G02825 Eucgr.J01833 Eucgr.B02686 Eucgr.C03943 Eucgr.A01002 Eucgr.A00492 Eucgr.F03535 Eucgr.I00604 Eucgr.H00133
Eucgr.K03384 Eucgr.F01977 Eucgr.B02757 Eucgr.I02232 Eucgr.J00015 Eucgr.F01754 Eucgr.I01253 Eucgr.E03935 Eucgr.E01694 Eucgr.I00731 Eucgr.F04031 Eucgr.K02729 Eucgr.A01409 Eucgr.G02575 Eucgr.F03631 Eucgr.L00144 Eucgr.J00966 Eucgr.E01774 Eucgr.B03018 Eucgr.B02234 Eucgr.G00114 Eucgr.L00264 Eucgr.E02879 Eucgr.H00791 Eucgr.G01719
Eucgr.D00896 Eucgr.F00115 Eucgr.F00048 Eucgr.K02630 Eucgr.F02438 Eucgr.G02874 Eucgr.K02163 Eucgr.B03958 Eucgr.J00837 Eucgr.A01806 Eucgr.K01124 Eucgr.A01836 Eucgr.A01308 Eucgr.H03082 Eucgr.E01549 Eucgr.K00055 Eucgr.B03590 Eucgr.H03126 Eucgr.D00638 Eucgr.E04060 Eucgr.B03678 Eucgr.G02583 Eucgr.J02213 Eucgr.L02822 Eucgr.D01764
Eucgr.K03169 Eucgr.A00811 Eucgr.E02892 Eucgr.E00716 Eucgr.H00754 Eucgr.I00476 Eucgr.L01439 Eucgr.E01213 Eucgr.I01519 Eucgr.J00167 Eucgr.I02051 Eucgr.E00328 Eucgr.J00083 Eucgr.D01927 Eucgr.J03067 Eucgr.A02102 Eucgr.F03847 Eucgr.J02986 Eucgr.J01137 Eucgr.K00236 Eucgr.C00650 Eucgr.E03890 Eucgr.J01689 Eucgr.L00421 Eucgr.L00132
Eucgr.G01436 Eucgr.H04312 Eucgr.E02861 Eucgr.F01129 Eucgr.C04174 Eucgr.I00763 Eucgr.H04285 Eucgr.I01537 Eucgr.F01547 Eucgr.C01126 Eucgr.I02336 Eucgr.D00704 Eucgr.F01770 Eucgr.J01981 Eucgr.A01826 Eucgr.J02978 Eucgr.J02214 Eucgr.F03693 Eucgr.J00588 Eucgr.H02268 Eucgr.C03408 Eucgr.E00135 Eucgr.H04259 Eucgr.F01963 Eucgr.D01983
Eucgr.E02387 Eucgr.F00223 Eucgr.L01872 Eucgr.L01331 Eucgr.G00519 Eucgr.B01031 Eucgr.H01834 Eucgr.G01451 Eucgr.C01488 Eucgr.A01435 Eucgr.J00973 Eucgr.B03470 Eucgr.F04068 Eucgr.E03358 Eucgr.F00630 Eucgr.B01486 Eucgr.L00142 Eucgr.I00474 Eucgr.F04264 Eucgr.H02074 Eucgr.E00799 Eucgr.J02948 Eucgr.I01478 Eucgr.I01988 Eucgr.B00171
Eucgr.H00644 Eucgr.H03129 Eucgr.A00362 Eucgr.J02363 Eucgr.K03130 Eucgr.L02278 Eucgr.D02141 Eucgr.D02117 Eucgr.E00118 Eucgr.J00236 Eucgr.J00865 Eucgr.D02626 Eucgr.I00549 Eucgr.I02330 Eucgr.B00366 Eucgr.A01930 Eucgr.F02792 Eucgr.B03930 Eucgr.H03115 Eucgr.J00766 Eucgr.A02326 Eucgr.H03343 Eucgr.H02957 Eucgr.G01735 Eucgr.B03498
Eucgr.K01264 Eucgr.G02970 Eucgr.D02430 Eucgr.A00867 Eucgr.B02403 Eucgr.G01860 Eucgr.G00514 Eucgr.J01665 Eucgr.K02871 Eucgr.E01998 Eucgr.I02691 Eucgr.B03552 Eucgr.E04065 Eucgr.L02675 Eucgr.J00343 Eucgr.K03570 Eucgr.G01122 Eucgr.B01442 Eucgr.E03925 Eucgr.F01857 Eucgr.B02226 Eucgr.F01880 Eucgr.C02987 Eucgr.B03225 Eucgr.G01960
Eucgr.J00202 Eucgr.G03222 Eucgr.H00684 Eucgr.H00117 Eucgr.B02861 Eucgr.F03973 Eucgr.A01488 Eucgr.E02420 Eucgr.A02188 Eucgr.F00892 Eucgr.D01200 Eucgr.K01494 Eucgr.A01824 Eucgr.H00510 Eucgr.E03677 Eucgr.H00297 Eucgr.J00012 Eucgr.H01621 Eucgr.F00331 Eucgr.F02906 Eucgr.A00639 Eucgr.G02723 Eucgr.I00720 Eucgr.D00451 Eucgr.H04933
Eucgr.H01863 Eucgr.H04052 Eucgr.E03304 Eucgr.G01124 Eucgr.C03729 Eucgr.E01012 Eucgr.A02430 Eucgr.G01077 Eucgr.B00078 Eucgr.A01490 Eucgr.H02918 Eucgr.I01497 Eucgr.I00276 Eucgr.I01723 Eucgr.B01083 Eucgr.A00686 Eucgr.E02787 Eucgr.I02310 Eucgr.K00961 Eucgr.F01425 Eucgr.F01161 Eucgr.B00681 Eucgr.F03815 Eucgr.K02890 Eucgr.I01669
Eucgr.A01283 Eucgr.G00653 Eucgr.F03862 Eucgr.I00740 Eucgr.E00244 Eucgr.F00601 Eucgr.E01212 Eucgr.H03278 Eucgr.L02074 Eucgr.F02043 Eucgr.K00750 Eucgr.H04561 Eucgr.G02797 Eucgr.F04401 Eucgr.F00484 Eucgr.L00345 Eucgr.D01776 Eucgr.F03799 Eucgr.G02304 Eucgr.H02455 Eucgr.D01840 Eucgr.F04470 Eucgr.G02521 Eucgr.B02815 Eucgr.J03115
Eucgr.A02790 Eucgr.A02045 Eucgr.A00905 Eucgr.G01062 Eucgr.H00506 Eucgr.A01019 Eucgr.I00423 Eucgr.L01098 Eucgr.C01240 Eucgr.A02376 Eucgr.K02663 Eucgr.K00741 Eucgr.B02192 Eucgr.L01104 Eucgr.A00869 Eucgr.L02883 Eucgr.D01447 Eucgr.J01076 Eucgr.C04147 Eucgr.I01566 Eucgr.J00590 Eucgr.I00630 Eucgr.F01791 Eucgr.K02802 Eucgr.F02124
Eucgr.H04399 Eucgr.I02299 Eucgr.G02731 Eucgr.G03056 Eucgr.K02176 Eucgr.H03136 Eucgr.I00584 Eucgr.A01834 Eucgr.A00077 Eucgr.K03308 Eucgr.J01703 Eucgr.C03643 Eucgr.F01100 Eucgr.B02259 Eucgr.J00488 Eucgr.G00045 Eucgr.K00769 Eucgr.L02671 Eucgr.H02964 Eucgr.G01024 Eucgr.B01595 Eucgr.I02767 Eucgr.H03535 Eucgr.F04247 Eucgr.G01462
Eucgr.B03731 Eucgr.G00796 Eucgr.D01054 Eucgr.H02782 Eucgr.C01313 Eucgr.F03576 Eucgr.G01862 Eucgr.B02467 Eucgr.B02335 Eucgr.D00050 Eucgr.D01709 Eucgr.H03650 Eucgr.B00747 Eucgr.H04395 Eucgr.F02149 Eucgr.F00384 Eucgr.A00240 Eucgr.H02956 Eucgr.C00357 Eucgr.J00068 Eucgr.F02096 Eucgr.H01051 Eucgr.E01672 Eucgr.B03107 Eucgr.C00833
Eucgr.K02596 Eucgr.J01136 Eucgr.F02587 Eucgr.D00456 Eucgr.G02590 Eucgr.G00518 Eucgr.H03606 Eucgr.L03357 Eucgr.C03298 Eucgr.A01049 Eucgr.F00330 Eucgr.C03023 Eucgr.J02524 Eucgr.G03276 Eucgr.L01678 Eucgr.F01299 Eucgr.K01499 Eucgr.A01194 Eucgr.H03403 Eucgr.H01544 Eucgr.F01041 Eucgr.F03794 Eucgr.C02436 Eucgr.C00771 Eucgr.F00642
Eucgr.H02714 Eucgr.K02202 Eucgr.E00090 Eucgr.J02225 Eucgr.G01119 Eucgr.A02286 Eucgr.G00246 Eucgr.L00331 Eucgr.D00136 Eucgr.H00814 Eucgr.I00298 Eucgr.A02655 Eucgr.B01426 Eucgr.A00906 Eucgr.I00242 Eucgr.D00314 Eucgr.G02291 Eucgr.H03415 Eucgr.L01398 Eucgr.K00103 Eucgr.F03345 Eucgr.H00438 Eucgr.D01704 Eucgr.G02100 Eucgr.F02480
Eucgr.K03077 Eucgr.J03105 Eucgr.G02169 Eucgr.F00629 Eucgr.K03197 Eucgr.H03075 Eucgr.F01428 Eucgr.I00580 Eucgr.K02224 Eucgr.G03016 Eucgr.B02155 Eucgr.D01394 Eucgr.H01952 Eucgr.E01247 Eucgr.C00651 Eucgr.F00650 Eucgr.B01304 Eucgr.G02774 Eucgr.J01288 Eucgr.K01222 Eucgr.F01063 Eucgr.C00348 Eucgr.H01531 Eucgr.F00205 Eucgr.J01506
Eucgr.B03971 Eucgr.I01137 Eucgr.A02203 Eucgr.I01605 Eucgr.J02610 Eucgr.E00482 Eucgr.F03510 Eucgr.K00799 Eucgr.H00570 Eucgr.J00392 Eucgr.A01057 Eucgr.J00965 Eucgr.H00470 Eucgr.B03798 Eucgr.G01981 Eucgr.K00830 Eucgr.H02449 Eucgr.A01407 Eucgr.I01599 Eucgr.I00481 Eucgr.J00303 Eucgr.F03877 Eucgr.A01527 Eucgr.C01396 Eucgr.B01548
Eucgr.J03196 Eucgr.C01068 Eucgr.I01134 Eucgr.G02679 Eucgr.J01105 Eucgr.H01007 Eucgr.I02577 Eucgr.B01503 Eucgr.A01894 Eucgr.L01652 Eucgr.I02740 Eucgr.A02891 Eucgr.B03067 Eucgr.D00928 Eucgr.I01916 Eucgr.B00447 Eucgr.A02665 Eucgr.K01136 Eucgr.I01243 Eucgr.H00611 Eucgr.A00142 Eucgr.L01438 Eucgr.K00979 Eucgr.A02413 Eucgr.E00036
Eucgr.B03184 Eucgr.H02207 Eucgr.J02445 Eucgr.K02679 Eucgr.J01975 Eucgr.L00337 Eucgr.E01677 Eucgr.E00909 Eucgr.C01375 Eucgr.F02984 Eucgr.C03460 Eucgr.D00720 Eucgr.C00135 Eucgr.H02297 Eucgr.H00105 Eucgr.F00951 Eucgr.I01242 Eucgr.H04660 Eucgr.F00135 Eucgr.E01166 Eucgr.G01461 Eucgr.I00442 Eucgr.I01534 Eucgr.A00740 Eucgr.G02959
Eucgr.I02081 Eucgr.E01670 Eucgr.E03536 Eucgr.F03335 Eucgr.B02726 Eucgr.A01406 Eucgr.F02098 Eucgr.G03223 Eucgr.K02213 Eucgr.A02711 Eucgr.H02402 Eucgr.J00281 Eucgr.K01444 Eucgr.E00593 Eucgr.B02098 Eucgr.B02854 Eucgr.J00903 Eucgr.D02191 Eucgr.D00001 Eucgr.L01927 Eucgr.C03470 Eucgr.C01420 Eucgr.C00012 Eucgr.A02843 Eucgr.I01154
Eucgr.E01593 Eucgr.L01583 Eucgr.A01217 Eucgr.F03196 Eucgr.I02300 Eucgr.I00921 Eucgr.C02889 Eucgr.A02135 Eucgr.H00923 Eucgr.F03105 Eucgr.C04400 Eucgr.F00490 Eucgr.H03284 Eucgr.L03664 Eucgr.G02560 Eucgr.B01479 Eucgr.C03424 Eucgr.J00957 Eucgr.K03002 Eucgr.G00474 Eucgr.J02805 Eucgr.J00203 Eucgr.A02368 Eucgr.E04220 Eucgr.H02320
Eucgr.B00399 Eucgr.D02331 Eucgr.F02502 Eucgr.H03114 Eucgr.K01803 Eucgr.B00321 Eucgr.A00721 Eucgr.H02098 Eucgr.F01658 Eucgr.L02912 Eucgr.K01749 Eucgr.E04218 Eucgr.G01057 Eucgr.C02687 Eucgr.F01612 Eucgr.B02733 Eucgr.I02731 Eucgr.H02635 Eucgr.F04341 Eucgr.D01028 Eucgr.D00935 Eucgr.A02685 Eucgr.K02050 Eucgr.B00174 Eucgr.B01910
Eucgr.E01748 Eucgr.H04408 Eucgr.H03416 Eucgr.K00574 Eucgr.K01035 Eucgr.K02638 Eucgr.C02872 Eucgr.L00133 Eucgr.G02088 Eucgr.K03482 Eucgr.J02930 Eucgr.C00488 Eucgr.B03591 Eucgr.K03177 Eucgr.K03143 Eucgr.D00695 Eucgr.F02743 Eucgr.H01628 Eucgr.L01233 Eucgr.C02790 Eucgr.K03454 Eucgr.H02092 Eucgr.H04303 Eucgr.L03669 Eucgr.K00842
Eucgr.C00742 Eucgr.C02168 Eucgr.F00552 Eucgr.D01428 Eucgr.G01240 Eucgr.C00118 Eucgr.H00812 Eucgr.B03323 Eucgr.G02320 Eucgr.G02880 Eucgr.D01135 Eucgr.A00628 Eucgr.I01808 Eucgr.E01789 Eucgr.L02195 Eucgr.F02875 Eucgr.H00296 Eucgr.E01713 Eucgr.H03905 Eucgr.F03248 Eucgr.B00791 Eucgr.C03700 Eucgr.G03134 Eucgr.K02614 Eucgr.B03127
Eucgr.D02637 Eucgr.G03350 Eucgr.L00688 Eucgr.F01781 Eucgr.K03314 Eucgr.K01372 Eucgr.D00323 Eucgr.J00460 Eucgr.G01952 Eucgr.G01458 Eucgr.D00934 Eucgr.H00473 Eucgr.L01890 Eucgr.G02490 Eucgr.E04242 Eucgr.I00789 Eucgr.K00883 Eucgr.G01072 Eucgr.H01915 Eucgr.H02491 Eucgr.K01450 Eucgr.H02296 Eucgr.C00770 Eucgr.A00373 Eucgr.H04017
Eucgr.G01063 Eucgr.E00577 Eucgr.H00722 Eucgr.H01702 Eucgr.A01303 Eucgr.I02295 Eucgr.C00615 Eucgr.K03195 Eucgr.C01043 Eucgr.E03316 Eucgr.I01494 Eucgr.B01445 Eucgr.H00780 Eucgr.D01486 Eucgr.A01370 Eucgr.B01416 Eucgr.G02306 Eucgr.L01830 Eucgr.H02279 Eucgr.K02887 Eucgr.K03422 Eucgr.C00637 Eucgr.K01547 Eucgr.H04391 Eucgr.H05088
Eucgr.H03608 Eucgr.H00498 Eucgr.C00819 Eucgr.B02943 Eucgr.F02310 Eucgr.B03284 Eucgr.B02807 Eucgr.L02187 Eucgr.L02495 Eucgr.D00017 Eucgr.B03722 Eucgr.E00481 Eucgr.K00911 Eucgr.F02385 Eucgr.G01442 Eucgr.H01753 Eucgr.K03389 Eucgr.E01310 Eucgr.K00238 Eucgr.C00676 Eucgr.B01717 Eucgr.C02883 Eucgr.H02170 Eucgr.K03519 Eucgr.K03172
Eucgr.E01426 Eucgr.H03074 Eucgr.H01478 Eucgr.C00660 Eucgr.B01177 Eucgr.E00349 Eucgr.D01144 Eucgr.I02302 Eucgr.F02986 Eucgr.I01090 Eucgr.F00644 Eucgr.H01611 Eucgr.F00808 Eucgr.J01300 Eucgr.A01865 Eucgr.I00088 Eucgr.I02118 Eucgr.K02507 Eucgr.A02260 Eucgr.F03856 Eucgr.K01953 Eucgr.K02208 Eucgr.J01143 Eucgr.J01168 Eucgr.D00705
Eucgr.G01238 Eucgr.G03388 Eucgr.B02851 Eucgr.C02141 Eucgr.D00426 Eucgr.C03670 Eucgr.F03466 Eucgr.B00063 Eucgr.F03840 Eucgr.H04958 Eucgr.G02307 Eucgr.K03207 Eucgr.L00736 Eucgr.B00436 Eucgr.H04056 Eucgr.H04522 Eucgr.C01884 Eucgr.L03551 Eucgr.B03133 Eucgr.G03032 Eucgr.H03362 Eucgr.G01074 Eucgr.K02714 Eucgr.B03908 Eucgr.H03970
Eucgr.D01126 Eucgr.E00833 Eucgr.F04027 Eucgr.H04620 Eucgr.D01095 Eucgr.J02973 Eucgr.K02886 Eucgr.D01320 Eucgr.K02710 Eucgr.H03292 Eucgr.L02314 Eucgr.F02718 Eucgr.C03056 Eucgr.G02425 Eucgr.C02013 Eucgr.H03357 Eucgr.F00395 Eucgr.J02254 Eucgr.F03658 Eucgr.H04799 Eucgr.B03134 Eucgr.H02920 Eucgr.A02867 Eucgr.E03796 Eucgr.A01244
Eucgr.H04640 Eucgr.C02789 Eucgr.H00938 Eucgr.I02748 Eucgr.H03017 Eucgr.G00723 Eucgr.E00062 Eucgr.F04229 Eucgr.H01736 Eucgr.I02009 Eucgr.H04545 Eucgr.K02009 Eucgr.H03471 Eucgr.D02250 Eucgr.D00853 Eucgr.L02186 Eucgr.H01946 Eucgr.B00158 Eucgr.J00271 Eucgr.H04409 Eucgr.A02599 Eucgr.J00467 Eucgr.F02761 Eucgr.B03946 Eucgr.J00970
Eucgr.A02077 Eucgr.F03004 Eucgr.G01121 Eucgr.L01982 Eucgr.I00286 Eucgr.D01763 Eucgr.J00991 Eucgr.B03604 Eucgr.G02885 Eucgr.C03181 Eucgr.F03550 Eucgr.L00139 Eucgr.J02275 Eucgr.C04062 Eucgr.D00706 Eucgr.E04076 Eucgr.J01457 Eucgr.H05086 Eucgr.F01782 Eucgr.H00460 Eucgr.H01383 Eucgr.J02288 Eucgr.F03880 Eucgr.F00455 Eucgr.K02611
Eucgr.K02895 Eucgr.C01137 Eucgr.B02744 Eucgr.J00486 Eucgr.F03986 Eucgr.L00123 Eucgr.B03806 Eucgr.J03035 Eucgr.I01418 Eucgr.E02357 Eucgr.F01094 Eucgr.D01685 Eucgr.L03148 Eucgr.K01386 Eucgr.B03559 Eucgr.I02451 Eucgr.B03382 Eucgr.D00905 Eucgr.H02120 Eucgr.G02724 Eucgr.G00513 Eucgr.E03257 Eucgr.J01191 Eucgr.H00507 Eucgr.D01227
Eucgr.B02892 Eucgr.G02322 Eucgr.I01364 Eucgr.G02080 Eucgr.F03579 Eucgr.K01441 Eucgr.H03173 Eucgr.K00668 Eucgr.K01387 Eucgr.C00844 Eucgr.H04786 Eucgr.B00865 Eucgr.B02899 Eucgr.F01894 Eucgr.E00555 Eucgr.D01395 Eucgr.C02894 Eucgr.D02651 Eucgr.J03025 Eucgr.B02694 Eucgr.H00950 Eucgr.K03198 Eucgr.B00542 Eucgr.F01545 Eucgr.I00924
Eucgr.F02204 Eucgr.K00154 Eucgr.H02898 Eucgr.G03192 Eucgr.L00741 Eucgr.E00059 Eucgr.C03009 Eucgr.F03092 Eucgr.D02368 Eucgr.B03436 Eucgr.L02935 Eucgr.F00494 Eucgr.L03351 Eucgr.G00080 Eucgr.D00281 Eucgr.C00991 Eucgr.D02312 Eucgr.G01464 Eucgr.F03784 Eucgr.I01979 Eucgr.H03112 Eucgr.J01676 Eucgr.C03677 Eucgr.K02800 Eucgr.F01950
Eucgr.B04014 Eucgr.I00707 Eucgr.L03510 Eucgr.J01326 Eucgr.J01766 Eucgr.E01595 Eucgr.K01419 Eucgr.K02567 Eucgr.G03125 Eucgr.B03770 Eucgr.C01968 Eucgr.D02654 Eucgr.H01509 Eucgr.E03873 Eucgr.A02706 Eucgr.E00594 Eucgr.A02402 Eucgr.A02437 Eucgr.K02917 Eucgr.J01625 Eucgr.J01225 Eucgr.H01768 Eucgr.B00462 Eucgr.L03582 Eucgr.F02490
Eucgr.J02080 Eucgr.H00970 Eucgr.I00540 Eucgr.B01123 Eucgr.J02697 Eucgr.H04992 Eucgr.I01094 Eucgr.L01813 Eucgr.F00641 Eucgr.J03133 Eucgr.F00138 Eucgr.A00778 Eucgr.C00674 Eucgr.J01179 Eucgr.L02491 Eucgr.E02295 Eucgr.H03610 Eucgr.I00359 Eucgr.D01317 Eucgr.C02346 Eucgr.A00638 Eucgr.G00408 Eucgr.D01369 Eucgr.G03066 Eucgr.F02840
Eucgr.G01536 Eucgr.H04442 Eucgr.B02091 Eucgr.A00216 Eucgr.H04600 Eucgr.G03063 Eucgr.H02157 Eucgr.F00759 Eucgr.J02440 Eucgr.K02645 Eucgr.J02178 Eucgr.I01557 Eucgr.J01787 Eucgr.C04101 Eucgr.B02383 Eucgr.K03525 Eucgr.F03947 Eucgr.A02205 Eucgr.G00650 Eucgr.B00288 Eucgr.B01307 Eucgr.H04016 Eucgr.G02318 Eucgr.G02444 Eucgr.C02126
Eucgr.B03706 Eucgr.H00724 Eucgr.F01368 Eucgr.F00187 Eucgr.A01168 Eucgr.K01496 Eucgr.K03468

Regulon: Eucgr.B00471 targets
